MapMan bin: Cell wall organisation > pectin > homogalacturonan > biosynthesis > methyltransferase *(CGR2/3)
Species: Solanum tuberosum
Database: MapMan bin assignment (Mercator4 v7, UniTato)
Identifier: 21.3.1.1.3
Parent bin: Cell wall organisation > pectin > homogalacturonan > biosynthesis

Genes assigned to this bin (4):
- Soltu.DM.01G045880
- Soltu.DM.02G027280
- Soltu.DM.04G032130
- Soltu.DM.10G013280
